# Lipid metabolism > glycerolipid biosynthesis > phosphatidylethanolamine > mitochondrial phosphatidylserine decarboxylation pathway > phosphatidylserine-transfer-dependent route > UPS2-Mdm35 phospholipid transfer complex > component UPS2

Organism: Brassica napus
Source: MapMan bin assignment (PLAZA 5.0)

Genes assigned to this bin (4):
C09p64030, A10p25130, C02p05880, A02p01670

Identifier: 5.2.4.3.1.1.1
Parent bin: Lipid metabolism > glycerolipid biosynthesis > phosphatidylethanolamine > mitochondrial phosphatidylserine decarboxylation pathway > phosphatidylserine-transfer-dependent route > UPS2-Mdm35 phospholipid transfer complex
